Organism: Trifolium pratense
Source: MapMan bin assignment (PLAZA 5.0)

Genes assigned to this bin (1):
- TPR.G28027

MapMan bin: Protein translocation > nucleus > nucleocytoplasmic transport > nuclear pore complex (NPC) > cytoplasmic filaments > nucleoporin (CG1)
Identifier: 23.5.1.1.7.2
Parent bin: Protein translocation > nucleus > nucleocytoplasmic transport > nuclear pore complex (NPC) > cytoplasmic filaments
